UMP biosynthesis via salvage pathway in Georgenia muralis

Class: Pyrimidine metabolism. Proteins placed by automatic annotation (unreviewed entries).

Sub-pathway: UMP from uracil
Step 1 of 1: uracil phosphoribosyltransferase (EC 2.4.2.9). Genes: upp (EDD32_1567, A0A3N4Z3P5)
  UMP + diphosphate = 5-phospho-alpha-D-ribose 1-diphosphate + uracil [RHEA:13017]
